Organism: Chryseobacterium taklimakanense. Proteins placed by automatic annotation (unreviewed entries).

Sub-pathway: CDP-diacylglycerol from sn-glycerol 3-phosphate
Step 3 of 3: phosphatidate cytidylyltransferase (EC 2.7.7.41). Genes: cdsA (SAMEA4412677_01722, A0A239XLS1)
  a 1,2-diacyl-sn-glycero-3-phosphate + CTP + H(+) = a CDP-1,2-diacyl-sn-glycerol + diphosphate [RHEA:16229]

Pathway: CDP-diacylglycerol biosynthesis (phospholipid metabolism) in Chryseobacterium taklimakanense.
